Gut microbiome atlas model msp_0592: Transport
Organism: unclassified Christensenellaceae-Catabacteriaceae (metagenomic species pangenome msp_0592)
151 reactions.
The model file names no subsystems; reactions are grouped by the subsystem or pathway that their identifiers have in BiGG, VMH, KEGG or MetaCyc, so a group may be only a fragment of its pathway.

reaction | equation | compartment | EC | gene rule | PMID
t_Cl | Cl- [boundary] ⇌ Cl- [cytosol] | several | - | - | -
t_Sulfate | Sulfate [boundary] ⇌ Sulfate [cytosol] | several | - | - | -
t_Cu2+ | Cu2+ [boundary] ⇌ Cu2+ [cytosol] | several | - | - | -
t_Mg | Mg [boundary] ⇌ Mg [cytosol] | several | - | - | -
t_Ca2+ | Ca2+ [boundary] ⇌ Ca2+ [cytosol] | several | - | - | -
t_NH3 | NH3 [boundary] ⇌ NH3 [cytosol] | several | - | - | -
t_H2O | H2O [boundary] ⇌ H2O [cytosol] | several | - | - | -
t_Biomass | Biomass [boundary] ⇌ Biomass [cytosol] | several | - | - | -
t_Butyrate | Butyrate [boundary] ⇌ Butyrate [cytosol] | several | - | - | -
t_D-Lactate | D-Lactate [boundary] ⇌ D-Lactate [cytosol] | several | - | - | -
t_Ethanol | Ethanol [boundary] ⇌ Ethanol [cytosol] | several | - | - | -
t_Formate | Formate [boundary] ⇌ Formate [cytosol] | several | - | - | -
t_H2 | H2 [boundary] ⇌ H2 [cytosol] | several | - | - | -
t_Nitrite | Nitrite [boundary] ⇌ Nitrite [cytosol] | several | - | - | -
t_Phosphate | Phosphate [boundary] ⇌ Phosphate [cytosol] | several | - | - | -
t_Propionate | Propionate [boundary] ⇌ Propionate [cytosol] | several | - | - | -
t_O2 | O2 [boundary] ⇌ O2 [cytosol] | several | - | - | -
t_D-Glucose | D-Glucose [boundary] ⇌ D-Glucose [cytosol] | several | - | - | -
t_CO2 | CO2 [boundary] ⇌ CO2 [cytosol] | several | - | - | -
t_Acetate | Acetate [boundary] ⇌ Acetate [cytosol] | several | - | - | -
t_Succinate | Succinate [boundary] ⇌ Succinate [cytosol] | several | - | - | -
t_H2S | H2S [boundary] ⇌ H2S [cytosol] | several | - | - | -
t_Fe2 | Fe2+ [boundary] ⇌ Fe2+ [cytosol] | several | - | - | -
t_fe3 | fe3 [boundary] ⇌ fe3 [cytosol] | several | - | - | -
t_Acetaldehyde | Acetaldehyde [boundary] ⇌ Acetaldehyde [cytosol] | several | - | - | -
t_Adenosine | Adenosine [boundary] ⇌ Adenosine [cytosol] | several | - | - | -
t_AMP | AMP [boundary] ⇌ AMP [cytosol] | several | - | - | -
t_Amylotriose | Amylotriose [boundary] ⇌ Amylotriose [cytosol] | several | - | - | -
t_BIOT | BIOT [boundary] ⇌ BIOT [cytosol] | several | - | - | -
t_Choline | Choline [boundary] ⇌ Choline [cytosol] | several | - | - | -
t_Cytidine | Cytidine [boundary] ⇌ Cytidine [cytosol] | several | - | - | -
t_Cytosine | Cytosine [boundary] ⇌ Cytosine [cytosol] | several | - | - | -
t_DAlanine | D-Alanine [boundary] ⇌ D-Alanine [cytosol] | several | - | - | -
t_Deoxyadenosine | Deoxyadenosine [boundary] ⇌ Deoxyadenosine [cytosol] | several | - | - | -
t_Deoxycytidine | Deoxycytidine [boundary] ⇌ Deoxycytidine [cytosol] | several | - | - | -
t_Deoxyguanosine | Deoxyguanosine [boundary] ⇌ Deoxyguanosine [cytosol] | several | - | - | -
t_Deoxyinosine | Deoxyinosine [boundary] ⇌ Deoxyinosine [cytosol] | several | - | - | -
t_Deoxyuridine | Deoxyuridine [boundary] ⇌ Deoxyuridine [cytosol] | several | - | - | -
t_DRibose | D-Ribose [boundary] ⇌ D-Ribose [cytosol] | several | - | - | -
t_Glycerol | Glycerol [boundary] ⇌ Glycerol [cytosol] | several | - | - | -
t_GSH | GSH [boundary] ⇌ GSH [cytosol] | several | - | - | -
t_Guanine | Guanine [boundary] ⇌ Guanine [cytosol] | several | - | - | -
t_H2S2O3 | H2S2O3 [boundary] ⇌ H2S2O3 [cytosol] | several | - | - | -
t_Heme | Heme [boundary] ⇌ Heme [cytosol] | several | - | - | -
t_Homocysteine | Homocysteine [boundary] ⇌ Homocysteine [cytosol] | several | - | - | -
t_HYXN | HYXN [boundary] ⇌ HYXN [cytosol] | several | - | - | -
t_Inosine | Inosine [boundary] ⇌ Inosine [cytosol] | several | - | - | -
t_LACT | LACT [boundary] ⇌ LACT [cytosol] | several | - | - | -
t_LAlanine | L-Alanine [boundary] ⇌ L-Alanine [cytosol] | several | - | - | -
t_LArabinose | L-Arabinose [boundary] ⇌ L-Arabinose [cytosol] | several | - | - | -
t_LArginine | L-Arginine [boundary] ⇌ L-Arginine [cytosol] | several | - | - | -
t_LAsparagine | L-Asparagine [boundary] ⇌ L-Asparagine [cytosol] | several | - | - | -
t_LAspartate | L-Aspartate [boundary] ⇌ L-Aspartate [cytosol] | several | - | - | -
t_LCysteine | L-Cysteine [boundary] ⇌ L-Cysteine [cytosol] | several | - | - | -
t_LGlutamate | L-Glutamate [boundary] ⇌ L-Glutamate [cytosol] | several | - | - | -
t_LGlutamine | L-Glutamine [boundary] ⇌ L-Glutamine [cytosol] | several | - | - | -
t_LHistidine | L-Histidine [boundary] ⇌ L-Histidine [cytosol] | several | - | - | -
t_LInositol | L-Inositol [boundary] ⇌ L-Inositol [cytosol] | several | - | - | -
t_LIsoleucine | L-Isoleucine [boundary] ⇌ L-Isoleucine [cytosol] | several | - | - | -
t_LLeucine | L-Leucine [boundary] ⇌ L-Leucine [cytosol] | several | - | - | -
t_LLysine | L-Lysine [boundary] ⇌ L-Lysine [cytosol] | several | - | - | -
t_LMethionine | L-Methionine [boundary] ⇌ L-Methionine [cytosol] | several | - | - | -
t_LPhenylalanine | L-Phenylalanine [boundary] ⇌ L-Phenylalanine [cytosol] | several | - | - | -
t_LThreonine | L-Threonine [boundary] ⇌ L-Threonine [cytosol] | several | - | - | -
t_LTryptophan | L-Tryptophan [boundary] ⇌ L-Tryptophan [cytosol] | several | - | - | -
t_LTyrosine | L-Tyrosine [boundary] ⇌ L-Tyrosine [cytosol] | several | - | - | -
t_LValine | L-Valine [boundary] ⇌ L-Valine [cytosol] | several | - | - | -
t_Maltose | Maltose [boundary] ⇌ Maltose [cytosol] | several | - | - | -
t_Niacin | Niacin [boundary] ⇌ Niacin [cytosol] | several | - | - | -
t_Ornithine | Ornithine [boundary] ⇌ Ornithine [cytosol] | several | - | - | -
t_PPi | PPi [boundary] ⇌ PPi [cytosol] | several | - | - | -
t_Pyridoxol | Pyridoxol [boundary] ⇌ Pyridoxol [cytosol] | several | - | - | -
t_XAN | XAN [boundary] ⇌ XAN [cytosol] | several | - | - | -
t_5Deoxyadenosine | 5'-Deoxyadenosine [boundary] ⇌ 5'-Deoxyadenosine [cytosol] | several | - | - | -
t_Acetoacetate | Acetoacetate [boundary] ⇌ Acetoacetate [cytosol] | several | - | - | -
t_Calomide | Calomide [boundary] ⇌ Calomide [cytosol] | several | - | - | -
t_Cbl | Cbl [boundary] ⇌ Cbl [cytosol] | several | - | - | -
t_Citrate | Citrate [boundary] ⇌ Citrate [cytosol] | several | - | - | -
t_CysGly | Cys-Gly [boundary] ⇌ Cys-Gly [cytosol] | several | - | - | -
t_Glycine | Glycine [boundary] ⇌ Glycine [cytosol] | several | - | - | -
t_Glycolaldehyde | Glycolaldehyde [boundary] ⇌ Glycolaldehyde [cytosol] | several | - | - | -
t_LProline | L-Proline [boundary] ⇌ L-Proline [cytosol] | several | - | - | -
t_Maltohexaose | Maltohexaose [boundary] ⇌ Maltohexaose [cytosol] | several | - | - | -
t_Methanol | Methanol [boundary] ⇌ Methanol [cytosol] | several | - | - | -
t_NAcetylDglucosamine | N-Acetyl-D-glucosamine [boundary] ⇌ N-Acetyl-D-glucosamine [cytosol] | several | - | - | -
t_PM | PM [boundary] ⇌ PM [cytosol] | several | - | - | -
t_Putrescine | Putrescine [boundary] ⇌ Putrescine [cytosol] | several | - | - | -
t_Pyridoxal | Pyridoxal [boundary] ⇌ Pyridoxal [cytosol] | several | - | - | -
t_Riboflavin | Riboflavin [boundary] ⇌ Riboflavin [cytosol] | several | - | - | -
t_Sorbitol | Sorbitol [boundary] ⇌ Sorbitol [cytosol] | several | - | - | -
t_Spermidine | Spermidine [boundary] ⇌ Spermidine [cytosol] | several | - | - | -
t_Sucrose | Sucrose [boundary] ⇌ Sucrose [cytosol] | several | - | - | -
t_Taurine | Taurine [boundary] ⇌ Taurine [cytosol] | several | - | - | -
t_Thiamin | Thiamin [boundary] ⇌ Thiamin [cytosol] | several | - | - | -
t_Thymidine | Thymidine [boundary] ⇌ Thymidine [cytosol] | several | - | - | -
t_Thyminose | Thyminose [boundary] ⇌ Thyminose [cytosol] | several | - | - | -
t_Uracil | Uracil [boundary] ⇌ Uracil [cytosol] | several | - | - | -
t_Uridine | Uridine [boundary] ⇌ Uridine [cytosol] | several | - | - | -
t_Mn2+ | Mn2+ [boundary] ⇌ Mn2+ [cytosol] | several | - | - | -
t_Fumarate | Fumarate [boundary] ⇌ Fumarate [cytosol] | several | - | - | -
t_Oxidized glutathione | Oxidized glutathione [boundary] ⇌ Oxidized glutathione [cytosol] | several | - | - | -
t_Adenine | Adenine [boundary] ⇌ Adenine [cytosol] | several | - | - | -
t_Nicotinamide | Nicotinamide [boundary] ⇌ Nicotinamide [cytosol] | several | - | - | -
t_Co2+ | Co2+ [boundary] ⇌ Co2+ [cytosol] | several | - | - | -
t_D-Glutamate | D-Glutamate [boundary] ⇌ D-Glutamate [cytosol] | several | - | - | -
t_Nitrate | Nitrate [boundary] ⇌ Nitrate [cytosol] | several | - | - | -
t_Chorismate | Chorismate [boundary] ⇌ Chorismate [cytosol] | several | - | - | -
t_Folate | Folate [boundary] ⇌ Folate [cytosol] | several | - | - | -
t_N-Acetyl-D-mannosamine | N-Acetyl-D-mannosamine [boundary] ⇌ N-Acetyl-D-mannosamine [cytosol] | several | - | - | -
t_Siroheme | Siroheme [boundary] ⇌ Siroheme [cytosol] | several | - | - | -
t_Menaquinone 7 | Menaquinone 7 [boundary] ⇌ Menaquinone 7 [cytosol] | several | - | - | -
rxn13727: NADH dehydrogenase (menaquinone-7 & 4 protons) | NADH [cytosol] + 5 H+ [cytosol] + Menaquinone 7 [cytosol] → NAD [cytosol] + mql7 [cytosol] + 4 H+ [extracellularC] | several | 1.6.5.3 | - | -
rxn12665: NADH dehydrogenase (Menaquinone 7 & 2 protons) | NADH [cytosol] + 3 H+ [cytosol] + Menaquinone 7 [cytosol] → NAD [cytosol] + mql7 [cytosol] + 2 H+ [extracellularC] | several | - | - | -
t_2-Demethylmenaquinone 8 | 2-Demethylmenaquinone 8 [boundary] ⇌ 2-Demethylmenaquinone 8 [cytosol] | several | - | - | -
rxn08974: NADH dehydrogenase (demethylmenaquinone-8 & 3 protons) (periplasm) | NADH [cytosol] + 2-Demethylmenaquinone 8 [cytosol] + H+ [extracellularC] → NAD [cytosol] + 2-Demethylmenaquinol 8 [cytosol] | several | 1.6.5.3 | - | -
rxn10124: NADH dehydrogenase (demethylmenaquinone-8 & 2.8 protons) | NADH [cytosol] + 3.8 H+ [cytosol] + 2-Demethylmenaquinone 8 [cytosol] → NAD [cytosol] + 2-Demethylmenaquinol 8 [cytosol] + 2.8 H+ [extracellularC] | several | 1.6.5.3 | - | -
t_Menaquinone 8 | Menaquinone 8 [boundary] ⇌ Menaquinone 8 [cytosol] | several | - | - | -
rxn08973: NADH dehydrogenase (menaquinone-8 & 3 protons) (periplasm) | NADH [cytosol] + 4 H+ [cytosol] + Menaquinone 8 [cytosol] → NAD [cytosol] + Menaquinol 8 [cytosol] + 3 H+ [extracellularC] | several | 1.6.5.3 | - | -
rxn10123: NADH dehydrogenase (menaquinone-8 & 2 protons) | NADH [cytosol] + 3 H+ [cytosol] + Menaquinone 8 [cytosol] → NAD [cytosol] + Menaquinol 8 [cytosol] + 2 H+ [extracellularC] | several | 1.6.5.3 | - | -
t_Ubiquinone-8 | Ubiquinone-8 [boundary] ⇌ Ubiquinone-8 [cytosol] | several | - | - | -
t_2-Oxobutyrate | 2-Oxobutyrate [boundary] ⇌ 2-Oxobutyrate [cytosol] | several | - | - | -
t_3MOP | 3MOP [boundary] ⇌ 3MOP [cytosol] | several | - | - | -
t_Neu5Ac | Neu5Ac [boundary] ⇌ Neu5Ac [cytosol] | several | - | - | -
t_Glycerol-3-phosphate | Glycerol-3-phosphate [boundary] ⇌ Glycerol-3-phosphate [cytosol] | several | - | - | -
t_H+ | H+ [boundary] ⇌ H+ [cytosol] | several | - | - | -
t_Nicotinamide ribonucleotide | Nicotinamide ribonucleotide [boundary] ⇌ Nicotinamide ribonucleotide [cytosol] | several | - | - | -
t_PAN | PAN [boundary] ⇌ PAN [cytosol] | several | - | - | -
t_Pyridoxal phosphate | Pyridoxal phosphate [boundary] ⇌ Pyridoxal phosphate [cytosol] | several | - | - | -
t_Zn2+ | Zn2+ [boundary] ⇌ Zn2+ [cytosol] | several | - | - | -
t_1,2-Diacyl-sn-glycerol dioctadecanoyl | 1,2-Diacyl-sn-glycerol dioctadecanoyl [boundary] ⇌ 1,2-Diacyl-sn-glycerol dioctadecanoyl [cytosol] | several | - | - | -
t_meso-2,6-Diaminopimelate | meso-2,6-Diaminopimelate [boundary] ⇌ meso-2,6-Diaminopimelate [cytosol] | several | - | - | -
t_L-Serine | L-Serine [boundary] ⇌ L-Serine [cytosol] | several | - | - | -
t_D-Fructose | D-Fructose [boundary] ⇌ D-Fructose [cytosol] | several | - | - | -
t_D-Mannose | D-Mannose [boundary] ⇌ D-Mannose [cytosol] | several | - | - | -
t_beta D-Galactose | beta D-Galactose [boundary] ⇌ beta D-Galactose [cytosol] | several | - | - | -
t_L-Fucose | L-Fucose [boundary] ⇌ L-Fucose [cytosol] | several | - | - | -
t_Arabinan | Arabinan [boundary] ⇌ Arabinan [cytosol] | several | - | - | -
t_Starch | Starch [boundary] ⇌ Starch [cytosol] | several | - | - | -
t_octanoate | octanoate [boundary] ⇌ octanoate [cytosol] | several | - | - | -
t_Melibiose | Melibiose [boundary] ⇌ Melibiose [cytosol] | several | - | - | -
t_Amylose | Amylose [boundary] ⇌ Amylose [cytosol] | several | - | - | -
t_Raffinose_Melitose | Melitose [boundary] ⇌ Melitose [cytosol] | several | - | - | -
t_Isovaleric_acid | Isovaleric acid [boundary] ⇌ Isovaleric acid [cytosol] | several | - | - | -
t_H2O2 | H2O2 [boundary] ⇌ H2O2 [cytosol] | several | - | - | -
t_Nitric_oxide | NO [boundary] ⇌ NO [cytosol] | several | - | - | -
rxn08972: NADH dehydrogenase (ubiquinone-8 & 3 protons) (periplasm) | NADH [cytosol] + 4 H+ [cytosol] + Ubiquinone-8 [cytosol] → NAD [cytosol] + Ubiquinol-8 [cytosol] + 3 H+ [extracellularC] | several | 1.6.5.3 | - | -
rxn06111: NADH:ubiquinone oxidoreductase | QH2 [cytosol] → Q [cytosol] + 2 H+ [extracellularC] | several | 1.6.5.3, 1.6.99.3 | - | -
rxn13726: NADH dehydrogenase (ubiquinone-8 & 4 protons) | NADH [cytosol] + 5 H+ [cytosol] + Ubiquinone-8 [cytosol] → NAD [cytosol] + Ubiquinol-8 [cytosol] + 4 H+ [extracellularC] | several | 1.6.5.3 | - | -
rxn13729: NADH dehydrogenase (methylmenaquinone-7 & 4 protons) | NADH [cytosol] + 5 H+ [cytosol] + methylmenaquinone 7 [cytosol] → NAD [cytosol] + methymenaquinol 7 [cytosol] + 4 H+ [extracellularC] | several | 1.6.5.3 | - | -
rxn10122: NADH dehydrogenase (ubiquinone-8 & 3.5 protons) | NADH [cytosol] + 4.5 H+ [cytosol] + Ubiquinone-8 [cytosol] → NAD [cytosol] + Ubiquinol-8 [cytosol] + 3.5 H+ [extracellularC] | several | 1.6.5.3 | - | -
t_Sulfite | Sulfite [boundary] ⇌ Sulfite [cytosol] | several | - | - | -